Organism: Szabonella alba. Proteins placed by automatic annotation (unreviewed entries).

Sub-pathway: L-histidine from 5-phospho-alpha-D-ribose 1-diphosphate
Step 1 of 9: ATP phosphoribosyltransferase (EC 2.4.2.17). Genes: JL811_03205 (A0A8K0XZM7)
  1-(5-phospho-beta-D-ribosyl)-ATP + diphosphate = 5-phospho-alpha-D-ribose 1-diphosphate + ATP [RHEA:18473]
Step 2 of 9: phosphoribosyl-ATP diphosphatase (EC 3.6.1.31). Genes: hisE (JL811_03690, A0A8K0V5V0)
  1-(5-phospho-beta-D-ribosyl)-ATP + H2O = 1-(5-phospho-beta-D-ribosyl)-5'-AMP + diphosphate + H(+) [RHEA:22828]
Step 3 of 9: phosphoribosyl-AMP cyclohydrolase (EC 3.5.4.19); phosphoribosyl-ATP diphosphatase (EC 3.6.1.31). Genes: hisI (JL811_10970, A0A8K0VEB1)
  1-(5-phospho-beta-D-ribosyl)-5'-AMP + H2O = 1-(5-phospho-beta-D-ribosyl)-5-[(5-phospho-beta-D-ribosylamino)methylideneamino]imidazole-4-carboxamide [RHEA:20049]
  1-(5-phospho-beta-D-ribosyl)-ATP + H2O = 1-(5-phospho-beta-D-ribosyl)-5'-AMP + diphosphate + H(+) [RHEA:22828]
Step 4 of 9: 1-(5-phosphoribosyl)-5-[(5-phosphoribosylamino)methylideneamino]imidazole-4-carboxamide isomerase (EC 5.3.1.16). Genes: hisA (JL811_03700, A0A8K0V6Z3)
  1-(5-phospho-beta-D-ribosyl)-5-[(5-phospho-beta-D-ribosylamino)methylideneamino]imidazole-4-carboxamide = 5-[(5-phospho-1-deoxy-D-ribulos-1-ylimino)methylamino]-1-(5-phospho-beta-D-ribosyl)imidazole-4-carboxamide [RHEA:15469]
Step 5 of 9: imidazole glycerol-phosphate synthase (EC 4.3.2.10). Genes: hisF (JL811_03695, A0A8K0VBV6)
  5-[(5-phospho-1-deoxy-D-ribulos-1-ylimino)methylamino]-1-(5-phospho-beta-D-ribosyl)imidazole-4-carboxamide + L-glutamine = D-erythro-1-(imidazol-4-yl)glycerol 3-phosphate + 5-amino-1-(5-phospho-beta-D-ribosyl)imidazole-4-carboxamide + L-glutamate + H(+) [RHEA:24793]
Step 5 of 9: imidazole glycerol-phosphate synthase (EC 4.3.2.10); glutaminase (EC 3.5.1.2). Genes: hisH (JL811_03715, A0A8K0VAP0)
  5-[(5-phospho-1-deoxy-D-ribulos-1-ylimino)methylamino]-1-(5-phospho-beta-D-ribosyl)imidazole-4-carboxamide + L-glutamine = D-erythro-1-(imidazol-4-yl)glycerol 3-phosphate + 5-amino-1-(5-phospho-beta-D-ribosyl)imidazole-4-carboxamide + L-glutamate + H(+) [RHEA:24793]
  L-glutamine + H2O = L-glutamate + NH4(+) [RHEA:15889]
Step 6 of 9: imidazoleglycerol-phosphate dehydratase (EC 4.2.1.19). Genes: hisB (JL811_03720, A0A8K0XYQ7)
  D-erythro-1-(imidazol-4-yl)glycerol 3-phosphate = 3-(imidazol-4-yl)-2-oxopropyl phosphate + H2O [RHEA:11040]
Step 7 of 9: histidinol-phosphate transaminase (EC 2.6.1.9). Genes: hisC (JL811_04085, A0A8K0VBV2)
  L-histidinol phosphate + 2-oxoglutarate = 3-(imidazol-4-yl)-2-oxopropyl phosphate + L-glutamate [RHEA:23744]
Step 9 of 9: histidinol dehydrogenase (EC 1.1.1.23). Genes: hisD (JL811_11005, A0A8K0Y2J0)
  L-histidinol + 2 NAD(+) + H2O = L-histidine + 2 NADH + 3 H(+) [RHEA:20641]

Pathway: L-histidine biosynthesis (amino-acid biosynthesis) in Szabonella alba.
